D-Amino acid metabolism - Providencia alcalifaciens
KEGG pathway pala00470
Organism: Providencia alcalifaciens (Prokaryotes > Bacteria > Enterobacteria > Providencia)
The steps and any description are KEGG's general ones. This genome's genes are matched to them by orthology.
Class: Metabolism > Metabolism of other amino acids

Hydroxyproline degradation, trans-4-hydroxy-L-proline => 2-oxoglutarate (module M00948, partly present):
1. Hydroxyproline <=> cis-4-Hydroxy-D-proline (R03296, EC 5.1.1.8). Catalysed by 4-hydroxyproline epimerase: CO695_15355.
2. cis-4-Hydroxy-D-proline => 1-Pyrroline-4-hydroxy-2-carboxylate. cis-4-Hydroxy-D-proline + Acceptor <=> 1-Pyrroline-4-hydroxy-2-carboxylate + Reduced acceptor (R11428, EC 1.5.99.-). Catalysed by D-hydroxyproline dehydrogenase: CO695_15350.
3. 1-Pyrroline-4-hydroxy-2-carboxylate => 2,5-Dioxopentanoate. Reaction R02280. No gene is listed for this step.
4. 2,5-Dioxopentanoate => 2-Oxoglutarate. Reaction R00264. No gene is listed for this step.

Further reactions:
- L-Arginine <=> D-Arginine (R00567, EC 5.1.1.10). Catalysed by amino-acid racemase: CO695_15615; amino-acid racemase: CO695_13850.
- L-Alanine <=> D-Alanine (R00401, EC 5.1.1.1). Catalysed by alanine racemase: alr (CO695_02175), alr (CO695_14045).
- D-Alanine => D-Alanyl-D-alanine. ATP + 2 D-Alanine <=> ADP + Orthophosphate + D-Alanyl-D-alanine (R01150, EC 6.3.2.4). Catalysed by D-alanine-D-alanine ligase: ddl (CO695_09990), CO695_14740.
- L-Glutamine <=> D-Glutamine (R00579, EC 5.1.1.10). Catalysed by amino-acid racemase: CO695_15615; amino-acid racemase: CO695_13850.
- D-Glutamine => D-Glutamate. D-Glutamine + H2O <=> D-Glutamate + Ammonia (R01579, EC 3.5.1.2). Catalysed by glutaminase: CO695_00510.
- D-Glutamate => UDP-N-acetylmuramoyl-L-alanyl-D-glutamate. ATP + UDP-N-acetylmuramoyl-L-alanine + D-Glutamate <=> ADP + Orthophosphate + UDP-N-acetylmuramoyl-L-alanyl-D-glutamate (R02783, EC 6.3.2.9). Catalysed by UDP-N-acetylmuramoylalanine--D-glutamate ligase: CO695_09970.
- L-Glutamate <=> D-Glutamate (R00260, EC 5.1.1.3). Catalysed by glutamate racemase: CO695_05315.
- L-Serine <=> D-Serine (R00589, EC 5.1.1.10). Catalysed by amino-acid racemase: CO695_15615; amino-acid racemase: CO695_13850.
- L-Ornithine <=> D-Ornithine (R00672, EC 5.1.1.10). Catalysed by amino-acid racemase: CO695_15615; amino-acid racemase: CO695_13850.
- D-Phenylalanine => Phenylpyruvate. D-Phenylalanine + H2O + Quinone <=> Phenylpyruvate + Ammonia + Hydroquinone (R01374, EC 1.4.5.1). Catalysed by D-amino-acid dehydrogenase: CO695_09015, CO695_14040.
- L-Cysteine <=> D-Cysteine (R00903, EC 5.1.1.10). Catalysed by amino-acid racemase: CO695_15615; amino-acid racemase: CO695_13850.
- D-Cysteine => Pyruvate. D-Cysteine + H2O <=> Hydrogen sulfide + Ammonia + Pyruvate (R01874, EC 4.4.1.15). Catalysed by D-cysteine desulfhydrase: CO695_14705.
- LL-2,6-Diaminoheptanedioate <=> meso-2,6-Diaminoheptanedioate (R02735, EC 5.1.1.7). Catalysed by diaminopimelate epimerase: CO695_05840.
- meso-2,6-Diaminoheptanedioate => L-Lysine. meso-2,6-Diaminoheptanedioate <=> L-Lysine + CO2 (R00451, EC 4.1.1.20). Catalysed by diaminopimelate decarboxylase: CO695_00425.
- L-Lysine <=> D-Lysine (R00460, EC 5.1.1.10). Catalysed by amino-acid racemase: CO695_15615; amino-acid racemase: CO695_13850.
